Transport, Outer Membrane Porin in Novosphingobium lentum NBRC 107847
Subsystem of EMBL GEMs Novosphingobium lentum NBRC 107847, a genome-scale metabolic model of Novosphingobium lentum NBRC 107847. It holds 73 reactions and 5 genes.
The model file names no subsystems; reactions are grouped by the subsystem or pathway that their identifiers have in BiGG, VMH, KEGG or MetaCyc, so a group may be only a fragment of its pathway.

1. 3 hydroxyphenylacetic acid transport via diffusion extracellular to periplasm (3hoxpactex)
   3 Hydroxyphenylacetic acid [extracellular space] ⇌ 3 Hydroxyphenylacetic acid [periplasm]
   Genes: WP_068076573.1

2. Acetate transport via diffusion (extracellular to periplasm) (ACtex)
   Acetate [extracellular space] ⇌ Acetate [periplasm]
   Genes: WP_068071626.1 or WP_068073299.1

3. D-alanyl-D-alanine (DalaDala) transport via diffusion (extracellular to periplasm) (ALAALAtex)
   D-Alanyl-D-alanine [extracellular space] ⇌ D-Alanyl-D-alanine [periplasm]

4. AMP transport via diffusion (extracellular to periplasm) (AMPtex)
   AMP [extracellular space] ⇌ AMP [periplasm]

5. Arsenite transport via diffusion (extracellular to periplasm) (ASO3tex)
   Arsenite [extracellular space] ⇌ Arsenite [periplasm]

6. L-aspartate transport via diffusion (extracellular to periplasm) (ASPtex)
   L-Aspartate [extracellular space] ⇌ L-Aspartate [periplasm]

7. Butyrate transport via diffusion (extracellular to periplasm) (BUTtex)
   Butyrate (n-C4:0) [extracellular space] ⇌ Butyrate (n-C4:0) [periplasm]
   Genes: WP_068071626.1 or WP_068073299.1

8. Calcium (Ca+2) transport via diffusion (extracellular to periplasm) (CA2tex), EC 3.6.3.8
   Calcium [extracellular space] ⇌ Calcium [periplasm]
   Genes: WP_068071626.1 or WP_068073299.1

9. Cadmium (Cd+2) transport via diffusion (extracellular to periplasm) (CD2tex)
   Cadmium [extracellular space] ⇌ Cadmium [periplasm]
   Genes: WP_068071626.1 or WP_068073299.1

10. Cellobiose transport transport via diffusion extracellular to periplasm (CLBtex)
   Cellobiose [extracellular space] ⇌ Cellobiose [periplasm]
   Genes: WP_068076573.1

11. Cellobiose transport via permease (CLBtpp)
   Cellobiose [periplasm] → Cellobiose [cytosol]

12. Chloride (Cl-1) transport via diffusion (extracellular to periplasm) (CLtex)
   Chloride [extracellular space] ⇌ Chloride [periplasm]
   Genes: WP_068071626.1 or WP_068073299.1

13. CMP transport via diffusion (extracellular to periplasm) (CMPtex)
   CMP [extracellular space] ⇌ CMP [periplasm]

14. CO2 transport via diffusion (extracellular to periplasm) (CO2tex)
   CO2 [extracellular space] ⇌ CO2 [periplasm]
   Genes: WP_068071626.1 or WP_068073299.1

15. Cobalt (Co+2) transport via diffusion (extracellular to periplasm) (COBALT2tex)
   Co2+ [extracellular space] ⇌ Co2+ [periplasm]
   Genes: WP_068071626.1 or WP_068073299.1

16. Copper (Cu+2) transport via diffusion (extracellular to periplasm) (CU2tex)
   Cu2+ [extracellular space] ⇌ Cu2+ [periplasm]
   Genes: WP_068071626.1 or WP_068073299.1

17. Copper (Cu+1) transport via diffusion (extracellular to periplasm) (CUtex)
   Cu+ [extracellular space] ⇌ Cu+ [periplasm]
   Genes: WP_068071626.1 or WP_068073299.1

18. Cytidine transport via diffusion (extracellular to periplasm) (CYTDtex)
   Cytidine [extracellular space] ⇌ Cytidine [periplasm]

19. D-Alanine transport via diffusion (extracellular to periplasm) (DALAtex)
   D-Alanine [extracellular space] ⇌ D-Alanine [periplasm]

20. DAMP transport via diffusion (extracellular to periplasm) (DAMPtex)
   DAMP [extracellular space] ⇌ DAMP [periplasm]

21. D-arabinose transport via diffusion (extracellular to periplasm) (DARBtex)
   D Arabinose [extracellular space] ⇌ D Arabinose [periplasm]
   Genes: WP_068076573.1

22. Decanoate transport via diffusion (extracellular to periplasm) (DCAtex)
   Decanoate (n-C10:0) [extracellular space] ⇌ Decanoate (n-C10:0) [periplasm]

23. DCMP transport via diffusion (extracellular to periplasm) (DCMPtex)
   DCMP [extracellular space] ⇌ DCMP [periplasm]

24. DGMP transport via diffusion (extracellular to periplasm) (DGMPtex)
   DGMP [extracellular space] ⇌ DGMP [periplasm]

25. Deoxyguanosine transport via diffusion (extracellular to periplasm) (DGSNtex)
   Deoxyguanosine [extracellular space] ⇌ Deoxyguanosine [periplasm]

26. DTMP transport via diffusion (extracellular to periplasm) (DTMPtex)
   DTMP [extracellular space] ⇌ DTMP [periplasm]

27. Ethanol transport via diffusion (extracellular to periplasm) (ETOHtex)
   Ethanol [extracellular space] ⇌ Ethanol [periplasm]
   Genes: WP_068071626.1 or WP_068073299.1

28. Iron (II) transport via diffusion (extracellular to periplasm) (FE2tex)
   Fe2+ [extracellular space] ⇌ Fe2+ [periplasm]
   Genes: WP_068071626.1 or WP_068073299.1

29. Iron (III) transport via diffusion (extracellular to periplasm) (FE3tex)
   Fe3+ [extracellular space] ⇌ Fe3+ [periplasm]
   Genes: WP_068071626.1 or WP_068073299.1

30. Formate transport via diffusion (extracellular to periplasm) (FORtex)
   Formate [extracellular space] ⇌ Formate [periplasm]
   Genes: WP_068071626.1 or WP_068073299.1

31. Fumarate transport via diffusion (extracellular to periplasm) (FUMtex)
   Fumarate [extracellular space] ⇌ Fumarate [periplasm]

32. D-galacturonate transport via diffusion (extracellular to periplasm) (GALURtex)
   D-Galacturonate [extracellular space] ⇌ D-Galacturonate [periplasm]
   Genes: WP_068071626.1 or WP_068073299.1

33. D-gluconate transport via diffusion (extracellular to periplasm) (GLCNtex)
   D-Gluconate [extracellular space] ⇌ D-Gluconate [periplasm]

34. Glucose transport via diffusion (extracellular to periplasm) (GLCtex)
   D-Glucose [extracellular space] ⇌ D-Glucose [periplasm]

35. D-glucuronat transport via diffusion (extracellular to periplasm) (GLCURtex)
   D-Glucuronate [extracellular space] ⇌ D-Glucuronate [periplasm]
   Genes: WP_068071626.1 or WP_068073299.1

36. Glycerol transport via diffusion (extracellular to periplasm) (GLYCtex)
   Glycerol [extracellular space] ⇌ Glycerol [periplasm]
   Genes: WP_068071626.1 or WP_068073299.1

37. GMP transport via diffusion (extracellular to periplasm) (GMPtex)
   GMP [extracellular space] ⇌ GMP [periplasm]

38. H2O transport via diffusion (extracellular to periplasm) (H2Otex)
   H2O [extracellular space] ⇌ H2O [periplasm]
   Genes: WP_068071626.1 or WP_068073299.1 or WP_068076111.1 or WP_068077219.1 (can also be spontaneous)

39. Hydrogen transport via diffusion (extracellular to periplasm) (H2tex)
   H2 [extracellular space] ⇌ H2 [periplasm]
   Genes: WP_068071626.1 or WP_068073299.1

40. Proton transport via diffusion (extracellular to periplasm) (Htex)
   H+ [extracellular space] ⇌ H+ [periplasm]
   Genes: WP_068071626.1 or WP_068073299.1

41. Hypoxanthine transport via diffusion (extracellular to periplasm) (HYXNtex)
   Hypoxanthine [extracellular space] ⇌ Hypoxanthine [periplasm]
   Genes: WP_068071626.1 or WP_068073299.1

42. L-isoleucine transport via diffusion (extracellular to periplasm) (ILEtex)
   L-Isoleucine [extracellular space] ⇌ L-Isoleucine [periplasm]
   Genes: WP_068071626.1 or WP_068073299.1

43. Potassium transport via diffusion (extracellular to periplasm) (Ktex)
   Potassium [extracellular space] ⇌ Potassium [periplasm]
   Genes: WP_068071626.1 or WP_068073299.1

44. L-leucine transport via diffusion (extracellular to periplasm) (LEUtex)
   L-Leucine [extracellular space] ⇌ L-Leucine [periplasm]
   Genes: WP_068071626.1 or WP_068073299.1

45. Methanol transport via diffusion (extracellular to periplasm) (MEOHtex)
   Methanol [extracellular space] ⇌ Methanol [periplasm]
   Genes: WP_068071626.1 or WP_068073299.1

46. Magnesium (Mg+2) transport via diffusion (extracellular to periplasm) (MG2tex)
   Magnesium [extracellular space] ⇌ Magnesium [periplasm]
   Genes: WP_068071626.1 or WP_068073299.1

47. Manganese (Mn+2) transport via diffusion (extracellular to periplasm) (MNtex)
   Mn2+ [extracellular space] ⇌ Mn2+ [periplasm]
   Genes: WP_068071626.1 or WP_068073299.1

48. Molybdate transport via diffusion (extracellular to periplasm) (MOBDtex)
   Molybdate [extracellular space] ⇌ Molybdate [periplasm]
   Genes: WP_068071626.1 or WP_068073299.1

49. Sodium transport via diffusion (extracellular to periplasm) (NAtex)
   Sodium [extracellular space] ⇌ Sodium [periplasm]
   Genes: WP_068071626.1 or WP_068073299.1

50. Ammonia transport via diffusion (extracellular to periplasm) (NH4tex)
   Ammonium [extracellular space] ⇌ Ammonium [periplasm]
   Genes: WP_068071626.1 or WP_068073299.1 (can also be spontaneous)

51. Nickel transport via diffusion (extracellular to periplasm) (NI2tex)
   Nickel [extracellular space] ⇌ Nickel [periplasm]
   Genes: WP_068071626.1 or WP_068073299.1

52. Nitrite transport via diffusion (extracellular to periplasm) (NO2tex)
   Nitrite [extracellular space] ⇌ Nitrite [periplasm]
   Genes: WP_068071626.1 or WP_068073299.1

53. Nitrate transport via diffusion (extracellular to periplasm) (NO3tex)
   Nitrate [extracellular space] ⇌ Nitrate [periplasm]
   Genes: WP_068071626.1 or WP_068073299.1

54. Oxaloacetate transport via diffusion extracellular to periplasm (OAAtex), EC 5.3.2.2
   Oxaloacetate [extracellular space] ⇌ Oxaloacetate [periplasm]

55. Octanoate transport via diffusion (extracellular to periplasm) (OCTAtex)
   Octanoate (n-C8:0) [extracellular space] ⇌ Octanoate (n-C8:0) [periplasm]

56. Orotate transport via diffusion (extracellular to periplasm) (OROTtex)
   Orotate [extracellular space] ⇌ Orotate [periplasm]

57. Phosphate transport via diffusion (extracellular to periplasm) (PItex)
   Phosphate [extracellular space] ⇌ Phosphate [periplasm]
   Genes: WP_068071626.1 or WP_068073299.1

58. Propionate transport via diffusion (PPAtex)
   Propionate (n-C3:0) [extracellular space] ⇌ Propionate (n-C3:0) [periplasm]
   Genes: WP_068071626.1 or WP_068073299.1

59. L-Prolinylglycine transport via diffusion (extracellular to periplasm) (PROGLYtex)
   L-Prolinylglycine [extracellular space] ⇌ L-Prolinylglycine [periplasm]

60. Putrescine transport via diffusion (extracellular to periplasm) (PTRCtex)
   Putrescine [extracellular space] ⇌ Putrescine [periplasm]

61. Pyruvate transport via diffusion (extracellular to periplasm) (PYRtex)
   Pyruvate [extracellular space] ⇌ Pyruvate [periplasm]
   Genes: WP_068071626.1 or WP_068073299.1

62. Raffinose transport transport via diffusion extracellular to periplasm (RAFFtex)
   Raffinose [extracellular space] ⇌ Raffinose [periplasm]
   Genes: WP_068076573.1

63. Shikimate transport via diffusion (extracellular to periplasm) (SKMtex)
   Shikimate [extracellular space] ⇌ Shikimate [periplasm]

64. Sulfite transport via diffusion (extracellular to periplasm) (SO3tex)
   Sulfite [extracellular space] ⇌ Sulfite [periplasm]
   Genes: WP_068071626.1 or WP_068073299.1

65. Sulfate transport via diffusion (extracellular to periplasm) (SO4tex)
   Sulfate [extracellular space] ⇌ Sulfate [periplasm]
   Genes: WP_068071626.1 or WP_068073299.1

66. Taurine transport via diffusion (extracellular to periplasm) (TAURtex)
   Taurine [extracellular space] ⇌ Taurine [periplasm]
   Genes: WP_068071626.1 or WP_068073299.1

67. Thymidine transport via diffusion (extracellular to periplasm) (THMDtex)
   Thymidine [extracellular space] ⇌ Thymidine [periplasm]

68. Thiosulfate transport via diffusion (extracellular to periplasm) (TSULtex)
   Thiosulfate [extracellular space] ⇌ Thiosulfate [periplasm]
   Genes: WP_068071626.1 or WP_068073299.1

69. UMP transport via diffusion (extracellular to periplasm) (UMPtex)
   UMP [extracellular space] ⇌ UMP [periplasm]

70. L-valine transport via diffusion (extracellular to periplasm) (VALtex)
   L-Valine [extracellular space] ⇌ L-Valine [periplasm]
   Genes: WP_068071626.1 or WP_068073299.1

71. XMP transport via diffusion (extracellular to periplasm) (XMPtex)
   Xanthosine 5'-phosphate [extracellular space] ⇌ Xanthosine 5'-phosphate [periplasm]

72. Xanthosine transport via diffusion (extracellular to periplasm) (XTSNtex)
   Xanthosine [extracellular space] ⇌ Xanthosine [periplasm]

73. Zinc (Zn+2) transport via diffusion (extracellular to periplasm) (Zn2tex)
   Zinc [extracellular space] ⇌ Zinc [periplasm]
   Genes: WP_068071626.1 or WP_068073299.1

Genes: WP_068076573.1, WP_068071626.1, WP_068073299.1, WP_068076111.1, WP_068077219.1